Glycolysis in Croceicoccus naphthovorans

Class: Carbohydrate degradation. Proteins placed by automatic annotation (unreviewed entries).

Sub-pathway: D-glyceraldehyde 3-phosphate and glycerone phosphate from D-glucose
Step 2 of 4: glucose-6-phosphate isomerase (EC 5.3.1.9). Genes: pgi (AB433_11350, A0A0G3XGU0)
  alpha-D-glucose 6-phosphate = beta-D-fructose 6-phosphate [RHEA:11816]

Sub-pathway: D-glyceraldehyde 3-phosphate from glycerone phosphate
Step 1 of 1: triose-phosphate isomerase (EC 5.3.1.1). Genes: tpiA (AB433_08235, A0A0G3XFI3)
  D-glyceraldehyde 3-phosphate = dihydroxyacetone phosphate [RHEA:18585]

Sub-pathway: pyruvate from D-glyceraldehyde 3-phosphate
Step 2 of 5: phosphoglycerate kinase (EC 2.7.2.3). Genes: pgk (AB433_07860, A0A0G3XED3), pgk (AB433_14955, A0A0G3XHD4)
  (2R)-3-phosphoglycerate + ATP = (2R)-3-phospho-glyceroyl phosphate + ADP [RHEA:14801]
Step 3 of 5: phosphoglycerate mutase (2,3-diphosphoglycerate-dependent) (EC 5.4.2.11); phosphoglycerate mutase (2,3-diphosphoglycerate-independent) (EC 5.4.2.12). Genes: gpmA (AB433_01460, A0A0G3XBK3)
  (2R)-2-phosphoglycerate = (2R)-3-phosphoglycerate [RHEA:15901]
Step 4 of 5: phosphopyruvate hydratase (EC 4.2.1.11). Genes: eno (AB433_07020, A0A0G3XF12)
  (2R)-2-phosphoglycerate = phosphoenolpyruvate + H2O [RHEA:10164]
Step 5 of 5: pyruvate kinase (EC 2.7.1.40). Genes: AB433_02220 (A0A0G3XLG0)
  pyruvate + ATP = phosphoenolpyruvate + ADP + H(+) [RHEA:18157]

Not placed at a step:
Other members. Genes: AB433_07865 (A0A0G3XH02), AB433_14945 (A0A0G3XKM3)
